Pathway: Inositol phosphate metabolism - Glutamicibacter creatinolyticus
KEGG pathway gcr00562
Organism: Glutamicibacter creatinolyticus (Prokaryotes > Bacteria > Actinomycetota > Glutamicibacter)
The steps and any description are KEGG's general ones. This genome's genes are matched to them by orthology.
Class: Metabolism > Carbohydrate metabolism

## Reactions
  1D-myo-Inositol 3-phosphate => myo-Inositol. 1D-myo-Inositol 3-phosphate + H2O <=> myo-Inositol + Orthophosphate (R01187, EC 3.1.3.25). Catalysed by myo-inositol-1(or 4)-monophosphatase: GcLGCM259_0491, suhB (GcLGCM259_0682).
  Inositol 1-phosphate => myo-Inositol. Inositol 1-phosphate + H2O <=> myo-Inositol + Orthophosphate (R01185, EC 3.1.3.25). Catalysed by myo-inositol-1(or 4)-monophosphatase: GcLGCM259_0491, suhB.
  3-Oxopropanoate => Acetyl-CoA. 3-Oxopropanoate + CoA + NAD+ <=> Acetyl-CoA + CO2 + NADH + H+ (R00705, EC 1.2.1.18, 1.2.1.27). Catalysed by malonate-semialdehyde dehydrogenase (acetylating) / methylmalonate-semialdehyde dehydrogenase: mmsA (GcLGCM259_2318).
  3-Oxopropanoate => Acetyl-CoA. 3-Oxopropanoate + CoA + NADP+ <=> Acetyl-CoA + CO2 + NADPH + H+ (R00706, EC 1.2.1.18). Catalysed by malonate-semialdehyde dehydrogenase (acetylating) / methylmalonate-semialdehyde dehydrogenase: mmsA.
  Glycerone phosphate => D-Glyceraldehyde 3-phosphate. D-Glyceraldehyde 3-phosphate <=> Glycerone phosphate (R01015, EC 5.3.1.1). Catalysed by triosephosphate isomerase (TIM): tpiA (GcLGCM259_1678).
  myo-Inositol 4-phosphate => myo-Inositol. myo-Inositol 4-phosphate + H2O <=> myo-Inositol + Orthophosphate (R01186, EC 3.1.3.25). Catalysed by myo-inositol-1(or 4)-monophosphatase: GcLGCM259_0491, suhB.
  D-Glucose 6-phosphate <=> 1D-myo-Inositol 3-phosphate (R07324, EC 5.5.1.4). Catalysed by myo-inositol-1-phosphate synthase: ino1 (GcLGCM259_2961).
